L-cysteine biosynthesis in Dyadobacter sediminis

Class: Amino-acid biosynthesis. Proteins placed by automatic annotation (unreviewed entries).

Sub-pathway: L-cysteine from L-serine
Step 2 of 2: cysteine synthase (EC 2.5.1.47). Genes: cysM (FEM55_07470, A0A5R9KDB7)
  O-acetyl-L-serine + hydrogen sulfide = L-cysteine + acetate [RHEA:14829]
